A KEGG organism pathway
Organism: Tympanuchus pallidicinctus (lesser prairie-chicken) (Eukaryotes > Animals > Birds > Galliformes)
Projected from a reference pathway through KEGG orthologs, so not all of it need apply to this organism.

## Genes
- HSPA5 (128074100): endoplasmic reticulum chaperone BiP [K09490; EC 5.6.1.10]
- EIF2AK3 (128080653): eukaryotic translation initiation factor 2-alpha kinase 3 [K08860; EC 2.7.11.1]
- EIF2AK2 (128080226): interferon-induced, double-stranded RNA-activated protein kinase isoform X1 [K16195; EC 2.7.11.1]
- EIF2AK4 (128085572): eIF-2-alpha kinase GCN2 isoform X1 [K16196; EC 2.7.11.1]
- GABARAPL2 (128082314): gamma-aminobutyric acid receptor-associated protein-like 2 [K08341]
- GABARAPL1 (128091922): gamma-aminobutyric acid receptor-associated protein-like 1 [K08341]
- HSP90AB1 (128085291): heat shock protein HSP 90-beta isoform X1 [K04079]
- HSP90AA1 (128087351): heat shock protein HSP 90-alpha [K04079]
- CHCHD2 (128083580): coiled-coil-helix-coiled-coil-helix domain-containing protein 2 [K22758]
- CHCHD10 (128083791): coiled-coil-helix-coiled-coil-helix domain-containing protein 10, mitochondrial [K22759]
- OMA1 (128072636): LOW QUALITY PROTEIN: metalloendopeptidase OMA1, mitochondrial [K23010; EC 3.4.24.-]
- DELE1 (128081553): death ligand signal enhancer [K29051]
- LONP1 (128090088): lon protease homolog, mitochondrial [K08675; EC 3.4.21.53]
- EIF2AK1 (128079381): eukaryotic translation initiation factor 2-alpha kinase 1 isoform X1 [K16194; EC 2.7.11.1]
- EIF2S1 (128086496): eukaryotic translation initiation factor 2 subunit 1 [K03237]
- EIF2S2 (128081155): eukaryotic translation initiation factor 2 subunit 2 [K03238]
- EIF2S3 (128076421): eukaryotic translation initiation factor 2 subunit 3 [K03242]
- EIF2B1 (128084619): translation initiation factor eIF-2B subunit alpha [K03239]
- EIF2B2 (128086960): translation initiation factor eIF-2B subunit beta [K03754]
- EIF2B3 (128072833): translation initiation factor eIF-2B subunit gamma [K03241]
- EIF2B4 (128083282): translation initiation factor eIF-2B subunit delta [K03680]
- EIF2B5 (128081961): translation initiation factor eIF-2B subunit epsilon [K03240]
- PPP1R15B (128088107): protein phosphatase 1 regulatory subunit 15B [K17558]
- PPP1CB (128076356): serine/threonine-protein phosphatase PP1-beta catalytic subunit isoform X1 [K06269; EC 3.1.3.16]
- PPP1CC (128084646): serine/threonine-protein phosphatase PP1-gamma catalytic subunit [K06269; EC 3.1.3.16]
- PPP1CA (128086790): serine/threonine-protein phosphatase PP1-alpha catalytic subunit [K06269; EC 3.1.3.16]
- ATF4 (128073589): cyclic AMP-dependent transcription factor ATF-4 [K04374]
- ATF3 (128081305): cyclic AMP-dependent transcription factor ATF-3 [K09032]
- 128078817: formin-like protein 1 [K04452]
- 128090036: tumor necrosis factor receptor superfamily member 10B-like [K04722]
- PMAIP1 (128074595): phorbol-12-myristate-13-acetate-induced protein 1 [K10131]
- HSPA9 (128081542): stress-70 protein, mitochondrial [K04043]
- HSPD1 (128076616): 60 kDa heat shock protein, mitochondrial [K04077; EC 5.6.1.7]
- GRB10 (128090837): growth factor receptor-bound protein 10 isoform X1 [K20064]
- DDIT4 (128077905): DNA damage-inducible transcript 4 protein [K08270]
- MTOR (128084971): serine/threonine-protein kinase mTOR [K07203; EC 2.7.11.1]
- RPTOR (128082882): regulatory-associated protein of mTOR isoform X1 [K07204]
- 128081226: DEP domain-containing mTOR-interacting protein-like [K20402]
- DEPTOR (128090885): DEP domain-containing mTOR-interacting protein isoform X1 [K20402]
- MLST8 (128079354): target of rapamycin complex subunit LST8 isoform X1 [K08266]
- TELO2 (128079055): telomere length regulation protein TEL2 homolog isoform X1 [K11137]
- TTI1 (128081209): TELO2-interacting protein 1 homolog isoform X1 [K20403]
- CHAC2 (128079116): glutathione-specific gamma-glutamylcyclotransferase 2 isoform X1 [K07232; EC 4.3.2.7]
- CHAC1 (128085473): glutathione-specific gamma-glutamylcyclotransferase 1 [K07232; EC 4.3.2.7]

Name of this pathway: Integrated stress response (ISR) signaling pathway - Tympanuchus pallidicinctus (lesser prairie-chicken)
KEGG pathway tpai04156
Class: Cellular Processes > Cell growth and death
